miR-targeted genes in lymphocytes
Organism: Equus caballus. WikiPathways WP2004.
This pathway was inferred from Homo sapiens pathway WP2004.gpml (WP2004_r135698) with a 91.0% conversion rate.
Classified as: microRNA pathway; lymphocyte

This cataloge pathway was created using the database from "http://diana.cslab.ece.ntua.gr/tarbase/" with exclusions based on evidance type. This pathway only incldes miR targeted genes expressed in Lymphocyte cells. This pathway is meant for data mapping.

How the pathway is wired (the order is not curated; it follows the arrows of the diagram):
1. (MIR16-1 (MIR16-2), eca-mir-16-1 (MIR16-1)) -> (CHORDC1, TMEM43, UBE2V1, GNL3L, GPAM, UBE2S, RTN4, MRPL20, PISD, CACNA2D1, SLC38A1, SEC24A, PLK1, SNTA1 (CDK5RAP1), GFM1, FNDC3B, HARS1, ARHGDIA, SLC12A2, SLC25A22, HMOX1, GALNT7, SHOC2, RFT1, NAA15, PAFAH1B2, SNX15, RARS1, FGF2, TXN2, PPIF, NOTCH2, GFPT1, PSAT1, KPNA3, SRPRB, IFRD1, C5H1orf56, ZNF622, KCNN4, LAMC1, ACP2, TPM3, PPP2R5C, TNFSF9, NP, PURA, IPO4, LAMTOR3, ATG9A, LUZP1, ABHD10, EIF4E, NPR3, UBE4A, SPTLC1, PANX1, EGFR, UTP15, ABCF2, GSTM4, RAB30, YIF1B, NAPG, TMEM109, LAMTOR5, VTI1B, ITGA2, IGF2R, SERPINE2)
2. (eca-mir-1-2 (MIR1-2), MIR1-2) -> (MTHFD2, NP, ADPGK, EGFR, RFT1, NOTCH2, CORO1C, ARID1A, PDLIM7, BCKDHB, TPM1, CSRP1, EHMT2, GPD2, POLA2, SH3BGRL3, ASH2L, ANPEP, ANP32B, TPM2, DDX5, CTSC, NRP1, MRC2, MTX1, G6PD, SRSF9, SAC3D1, ATP6V0A1, NELFCD, GOLGA7, ABHD11, AP3D1, KCNQ1, PTPRF, SSNA1, DNAJB1, PTMA (LOC100051754), ANXA2, EHMT1, TPM4, POM121 (POM121C), WDR11, AXL, DHX15, SLC25A22, SYNE1, GNPNAT1, CPOX, HDAC4, ADAR, MOV10, PWP1, MET, ARF4, WDFY1, COIL, ARCN1, SLC25A1, IQGAP3, CAP1 (LOC102149234), SNX6, TPM3, PTBP2, BRI3BP, SFXN1, CAND1, LRRC8A, UNC93B1, PTBP1, UHRF1, PICALM, CDCP1, AP3B1, YWHAQ, HACD3, PPIB, GAK, ARID2, FERMT2)
3. MIRLET7B -> (CAPG, MRM1, TYMS, POLR2C, MTRR, MARS2, IPO4, RHOG, PXDN, SCYL1, GLOD4, KRAS, SLC25A24, FADS2, VPS39, IGF2BP1, PRIM1, CDIPT, UHRF1, CSDE1, SLC25A13, POLD2, CALCOCO2, AURKB, AARSD1, POM121 (POM121C), MRPS33, CHMP2A, ATP6V0A1, SLC1A4, RRP8, HMGA1, ATAD3B, MTPN, SLC25A32, RHOB, GYS1, GRPEL2, TRMT1, SNAP23, NEDD4, TTC9C, ATP6V1F, CARHSP1, ANAPC1, COMMD9, DHX57, CIAO2A, PGRMC1, SIGMAR1, GTPBP3, CSNK1D, TAF9B, SPRYD4, RDH10, SLC25A1, SPCS3, AKAP8, MRPS24, PPP1R7, CDKAL1, IFRD1, DOCK5, OTULINL, GEMIN7, CCND1, FNDC3A, RBM19)
4. eca-mir-155 (MIR155) -> (PHC2, ARL10, FMNL2, CDK5RAP3, HSDL1, FAR1, PDLIM5, TNFRSF10A, PPP5C, RCN2, RAI14, RAB6A, FADS1, CYP51A1, BACH1, DHX40, RAB34, WDFY1, ATP6V1C1, RCOR1, SH3BP4, TXNRD1, CBFB, CUL4B, DCAF7, BET1, MYO10, DNAJB1, TBCA, PTPRJ (LOC111771846), AMIGO2, NT5E, MPZL1, SMAD1, NARS1, PKN2, ARFIP1, BRPF3, POLE4, LPL, TRIP13, GNA13, RAB5C, LY6K, SDCBP, RAB27B, TM6SF1, PLXND1, MET, MSI2, ATG3, PDE3A, SNAP29, PICALM, VAMP3, RHEB, MYO1E, CEBPB, METTL7A (HIGD1C), SCAMP1, CTNNB1, RAB23, ANKFY1, SYNE2, HSD17B12, LCLAT1, CHAF1A, CLDN1, ARFIP2, ARID2, TP53INP1, MATR3, PRKCI, TRAM1, SYPL1, UBE2J1)
5. (MIRLET7A1, MIRLET7A2, MIRLET7A3) -> NF2
6. (eca-mir-101-1 (MIR101-1), MIR101-2) -> (EZH2, MYCN)
7. MIR30A -> (ELMOD2, ADPGK, IFRD1, NP, TMED3, NAPG, SLC38A1, MBNL1, ATP2A2, NCEH1, HNRNPM, PTPA, TMED2, UAP1, SLC12A4, MET, STRN, SLC38A2, GNAI2, C5H1orf56, KDELC2, FRG1, PAFAH1B2, SEC62, RQCD1, THEM4, WNT5A, RAD23B, MYO10, PTRH1, ATRX, FXR2, SLC9A3R2 (NHERF2), SYPL1, TMED7, PGM1, TMEM59, NPR3, TMEM41B, CHD1, MPDU1, LTN1, AP2A1, NUCB1, TMED10, SLC4A7, NT5E, PPP3R1, ITGA2, RAB27B, GPD2, PPP3CA, ANPEP, CBFB, CEP72, LMNB2, GALNT7, P4HA2, NCL (NUCLEOLIN), SEC23A, STX7, NT5C3A, CPNE8, IDH1, DOCK7, MAT2A, SLC4A10, GALNT1, NUFIP2, PRPF40A, TNFAIP2, TNFRSF10B (LOC102150834), RBMS1, CDCP1)
8. (eca-mir-181a-2 (MIR181A-2), MIR181B1, eca-mir-181b (MIR181B), MIR181C, MIR181D, eca-mir-181a (MIR181A)) -> TCL1A
9. eca-mir-130a (MIR130A) -> (MEOX2, HOXA5)
10. (MIR199A1, MIR199A2) -> MET
11. (MIR133A1, MIR133A2) -> PKM
12. (MIR20A, eca-mir-20b (MIR20B)) -> E2F1
13. (eca-mir-26a-2 (MIR26A-2), eca-mir-26a (MIR26A)) -> (SMAD1, PLAG1, EZH2)
14. MIR30A -> (TUBA1A, WDR82, SLC7A6, CDK6, CCN1, VEZT)
15. eca-mir-221 (MIR221) -> (CDKN1B, CDKN1C, KIT)
16. MIR133B -> PKM
17. MIR199B -> LAMC2
18. (eca-mir-129a (MIR129A), MIR129-2 (MIR129B)) -> EIF2C3
19. MIR20A -> TGFBR2
20. eca-let-7e (MIRLET7E) -> SMC1A
21. eca-mir-107a (MIR107A) -> FBXW11
22. MIR26B -> (NOTCH1, CYP1B1)
23. eca-mir-222 (MIR222) -> (KIT, CDKN1B, CDKN1C)
24. eca-mir-150 (MIR150) -> MYB
25. (eca-mir-138-2 (MIR138-2), eca-mir-138-1 (MIR138-1)) -> TERT
26. eca-mir-34a (MIR34A) -> (CCND1, E2F3, CDK6)
27. MIR19B2 -> (HIPK3, MYLIP)
28. MIR20B -> (MYLIP, ARID4B, CDKN1A, HIPK3)
29. MIR106A -> (ARID4B, RB1, HIPK3, CDKN1A, MYLIP)
30. MIRLET7G -> IGF2BP1
31. (MIR15A, MIR15B) -> (DMTF1, BCL2)
32. MIR29A -> (DNMT3A, BACE1, DNMT3B)
33. MIR140 -> HDAC4
34. eca-mir-223 (MIR223) -> NFIA
35. eca-mir-1-2 (MIR1-2) -> (G6PD, BDNF)
36. (MIR124-1, MIR124-2, MIR124-3) -> (RDH10, LAMC1, MAGT1, SUCLG2, ELOVL5, VAMP3, ACAA2, MAPK14, RAVER2, MTPN, CD164, GAS2L1, SERP1, ATP6V0E)
37. eca-mir-370 (MIR370) -> MAP3K8
38. MIR21 -> (PDCD4, TPM1)
39. eca-mir-106b (MIR106B) -> CDKN1A
40. MIR15B -> BCL2
41. MIR141 -> CLOCK
42. (eca-mir-29b-2 (MIR29B-2), eca-mir-29b (MIR29B)) -> (DNMT3B, MCL1)
43. eca-mir-92a-2 (MIR92A-2) -> (HIPK3, MYLIP)
44. eca-mir-372 (MIR372) -> CDKN1A
45. (MIR9-1, MIR9-2, MIR9-3) -> BACE1
46. MIR200A -> (GEMIN2, ZEB1)
47. eca-mir-107b (MIR107B) -> (BACE1, NFIA / NF1-A)
48. (MIR16-1 (MIR16-2), eca-mir-16-1 (MIR16-1)) -> (TPPP3, BCL2)
49. eca-mir-143 (MIR143) -> (MAPK12, MAPK7)
50. (eca-mir-23a (MIR23A), MIR23B) -> (CXCL12, ATAT1)
51. MIR375 -> (C1QBP, ADIPOR2, USP1, MTPN)
52. eca-mir-29b (MIR29B) -> (BACE1, DNMT3A)
53. MIR122 -> TRPV6 (TRPV5)
54. eca-mir-200b (MIR200B) -> ZEB1
55. MIR145 -> IRS1
56. eca-mir-17 (MIR17) -> (NCOA3, E2F1, CDKN1A)
57. MIR23B -> NOTCH1
58. MIR192 -> GEMIN2
59. eca-mir-126 (MIR126) -> VCAM1
60. eca-mir-29c (MIR29C) -> (DNMT3B, LAMC1, TDG, DNMT3A, COL4A2, SRSF10)
61. MIR200C -> (ZEB1, GEMIN2)
62. (MIR148A, eca-mir-148b (MIR148B)) -> DNMT3B
63. MIR378A -> TUSC2
64. (MIR3074, MIR24-2) -> (MAPK14, NOTCH1, CDKN2A (LOC100146270), DHFR)
65. MIR127 -> BCL6
66. (eca-mir-196a (MIR196A), MIR196A2, eca-mir-196b (MIR196B)) -> HOXD8
67. MIR520H -> ABCG2

Also drawn, without a connecting line: AKAP8; ATAD3B; MIR155

Members (476): PHC2, MTHFD2, CHORDC1, HOXD8, ARL10, NP, ADPGK, MIRLET7G, SMAD1, RDH10, PKM, CAPG, FMNL2, EGFR, RFT1, CDK5RAP3, EZH2, MRM1, ELMOD2, TMEM43, UBE2V1, LAMC1, GNL3L, NOTCH2, CORO1C, HIPK3, ARID1A, HSDL1, TUSC2, DNMT3B, TYMS, MAGT1, TUBA1A, PDLIM7, GPAM, IFRD1, ZEB1, MIR106B, BACE1, BCKDHB, IRS1, FAR1, POLR2C, PDLIM5, CDKN1A, TPM1, SUCLG2, MAP3K8, UBE2S, MTRR, MEOX2, DNMT3A, ABCG2, TMED3, NAPG, ELOVL5, TNFRSF10A, PPP5C, MARS2, SLC38A1, RCN2, RAI14, RTN4, MRPL20, RAB6A, MBNL1, FADS1, NCOA3, PISD, IPO4, WDR82, PDCD4, CSRP1, CYP51A1, RHOG, ATP2A2, ARID4B, RB1, BACH1, SLC7A6, EHMT2, NCEH1, MYLIP, E2F1, HNRNPM, DHX40, PTPA, TMED2, GPD2, POLA2, PXDN, NOTCH1, SCYL1, GLOD4, UAP1, KRAS, SH3BGRL3, VCAM1, SLC12A4, MET, MIR221, CACNA2D1, TERT, DMTF1, ASH2L, RAB34, CCND1, STRN, WDFY1, ANPEP, SLC25A24, SLC38A2, SEC24A, ANP32B, PLK1, TPM2, DDX5, ATP6V1C1, FADS2, CTSC, CDK5RAP1, VPS39, SMC1A, GFM1, GNAI2, FNDC3B, NRP1, E2F3, HARS1, C5H1orf56, IGF2BP1, PRIM1, RCOR1, ARHGDIA, CDK6, SLC12A2, SH3BP4, SLC25A22, FRG1, MRC2, HMOX1, TXNRD1, CDIPT, CBFB, UHRF1, PAFAH1B2, CUL4B, GALNT7, MTX1, SEC62, SHOC2, VAMP3, DCAF7, CXCL12, MCL1, BET1, CSDE1, MYO10, NAA15, THEM4, WNT5A, SLC25A13, CDKN1B, G6PD, SNX15, POLD2, SRSF9, RARS1, DNAJB1, FGF2, CLOCK, RAD23B, TBCA, LOC111771846, SAC3D1, MYCN, AMIGO2, TXN2, CALCOCO2, PPIF, ATP6V0A1, NELFCD, NT5E, PTRH1, ATRX, AURKB, GOLGA7, MPZL1, FBXW11, GFPT1, AKAP8, FXR2, NHERF2, SYPL1, AARSD1, ABHD11, NARS1, ACAA2, CDKN1C, MAPK14, GEMIN2, TMED7, TDG, PSAT1, KPNA3, PKN2, ARFIP1, CYP1B1, PGM1, TRPV5, BRPF3, TMEM59, NPR3, SRPRB, AP3D1, KCNQ1, TMEM41B, POM121C, PTPRF, MRPS33, ZNF622, CHD1, SSNA1, MPDU1, POLE4, CHMP2A, KCNN4, LTN1, LOC100051754, AP2A1, HDAC4, NUCB1, TMED10, SLC4A7, LPL, TRIP13, GNA13, KIT, SLC1A4, RRP8, HMGA1, RAVER2, PPP3R1, MTPN, TGFBR2, ACP2, ITGA2, ANXA2, TPM3, PPP2R5C, TNFSF9, EHMT1, HOXA5, SLC25A32, PLAG1, RHOB, RAB27B, RAB5C, LOC100146270, TPM4, C1QBP, LY6K, TPPP3, PURA, SDCBP, GYS1, LAMTOR3, ATG9A, WDR11, CD164, TM6SF1, PLXND1, AXL, PPP3CA, MSI2, DHX15, ATG3, LUZP1, PDE3A, SNAP29, PICALM, SYNE1, ABHD10, GNPNAT1, BCL2, GAS2L1, GRPEL2, CPOX, EIF4E, TRMT1, UBE4A, SNAP23, CCN1, RHEB, SPTLC1, ADAR, CEP72, MOV10, LMNB2, NEDD4, PWP1, TTC9C, P4HA2, ATP6V1F, CARHSP1, ANAPC1, NUCLEOLIN, COMMD9, DHFR, DHX57, SEC23A, CIAO2A, PANX1, PGRMC1, STX7, MYO1E, NT5C3A, CEBPB, ARF4, UTP15, HIGD1C, SIGMAR1, ABCF2, COIL, ARCN1, GTPBP3, SLC25A1, CSNK1D, GSTM4, IQGAP3, TAF9B, LOC102149234, CPNE8, RAB30, SPRYD4, IDH1, DOCK7, SCAMP1, CTNNB1, MAPK12, MAT2A, VEZT, SNX6, PTBP2, YIF1B, BDNF, COL4A2, SLC4A10, SPCS3, RAB23, MYB, BRI3BP, ANKFY1, MRPS24, SYNE2, HSD17B12, GALNT1, TCL1A, NUFIP2, SERP1, LCLAT1, PRPF40A, CHAF1A, TNFAIP2, SRSF10, CLDN1, ARFIP2, SFXN1, MAPK7, ADIPOR2, CAND1, NF2, ARID2, LRRC8A, TMEM109, UNC93B1, PTBP1, USP1, LAMTOR5, CDCP1, AP3B1, YWHAQ, TP53INP1, MATR3, PPP1R7, CDKAL1, LOC102150834, PRKCI, HACD3, PPIB, VTI1B, BCL6, GAK, LAMC2, RBMS1, DOCK5, NFIA, FERMT2, IGF2R, TRAM1, OTULINL, GEMIN7, FNDC3A, RBM19, SERPINE2, ATAT1,
UBE2J1, MIRLET7A1, MIRLET7A2, MIRLET7E, MIR155, MIR16-2, MIR16-1, MIR1-2, MIR101-1, MIR101-2, MIR107A, MIR106A, MIR107B, MIR122, MIR124-1, MIR124-2, MIR126, MIR127, MIR148A, MIR148B, MIR145, MIR143, MIR141, MIR140, MIR138-2, MIR138-1, MIR15A, MIR15B, MIR133A, MIR133B, MIR196A, MIR196A2, MIR196B, MIR129A, MIR129B, MIR130A, MIR192, MIR199A, MIR199B, MIR17, MIR181A-2, MIR181B, MIR181A, MIR150, MIR9-3, MIR375, MIR29B, MIR29C, MIR29B-2, MIR29A, MIR26A-2, MIR26A, MIR23A, MIR23B, MIR26B, MIR20A, MIR20B, MIR200A, MIR200B, MIR200C, MIR21, MIR3074, MIR24-2, MIR34A, MIR370, MIR372, MIR378, MIR222, MIR223, MIR92A-2

References:
- Skoufos G et al. . PMID 37986224